Vancomycin resistance - Planococcus donghaensis
KEGG pathway pdg01502
Organism: Planococcus donghaensis (Prokaryotes > Bacteria > Bacilli > Planococcus)
Projected from a reference pathway through KEGG orthologs, so not all of it need apply to this organism.
Class: Human Diseases > Drug resistance: antimicrobial

## Genes
  BCM40_13590: D-alanine--D-alanine ligase A [K01921; EC 6.3.2.4]
  BCM40_13550: alanine racemase [K01775; EC 5.1.1.1]
  BCM40_13585: UDP-N-acetylmuramoylalanyl-D-glutamate--2,6-diaminopimelate ligase [K01929; EC 6.3.2.10]
  BCM40_05360: phospho-N-acetylmuramoyl-pentapeptide-transferase [K01000; EC 2.7.8.13]
  BCM40_07180: UDP-N-acetylglucosamine--N-acetylmuramyl-(pentapeptide) pyrophosphoryl-undecaprenol N-acetylglucosamine transferase [K02563; EC 2.4.1.227]
  BCM40_13680: D-alanyl-D-alanine carboxypeptidase [K07260; EC 3.4.17.14]
  BCM40_15840: peptidase M15 [K07260; EC 3.4.17.14]
